Organism: Alistipes putredinis DSM 17216. Proteins placed by automatic annotation (unreviewed entries).

Sub-pathway: D-glyceraldehyde 3-phosphate and beta-D-fructose 6-phosphate from D-ribose 5-phosphate and D-xylulose 5-phosphate (non-oxidative stage)
Step 2 of 3: transaldolase (EC 2.2.1.2). Genes: tal (ALIPUT_00216, B0MUA9)
  D-sedoheptulose 7-phosphate + D-glyceraldehyde 3-phosphate = D-erythrose 4-phosphate + beta-D-fructose 6-phosphate [RHEA:17053]

Pathway: pentose phosphate pathway (carbohydrate degradation) in Alistipes putredinis DSM 17216.
